Sme2.5_01351.1_g00006.1 targets (part 1 of 2)
Solanum melongena, PlantRegMap

Method: promoter scan with the factor's binding motif, no further support

Genes with the motif in their promoter (1304):
Sme2.5_00001.1_g00009.1, Sme2.5_00001.1_g00054.1, Sme2.5_00003.1_g00037.1, Sme2.5_00003.1_g00054.1, Sme2.5_00003.1_g00055.1, Sme2.5_00005.1_g00018.1, Sme2.5_00005.1_g00026.1, Sme2.5_00008.1_g00012.1, Sme2.5_00011.1_g00036.1, Sme2.5_00011.1_g00042.1, Sme2.5_00012.1_g00001.1, Sme2.5_00013.1_g00021.1, Sme2.5_00013.1_g00033.1, Sme2.5_00015.1_g00006.1, Sme2.5_00015.1_g00016.1, Sme2.5_00017.1_g00036.1, Sme2.5_00018.1_g00020.1, Sme2.5_00018.1_g00029.1, Sme2.5_00021.1_g00009.1, Sme2.5_00022.1_g00002.1, Sme2.5_00022.1_g00023.1, Sme2.5_00024.1_g00028.1, Sme2.5_00026.1_g00024.1, Sme2.5_00031.1_g00013.1, Sme2.5_00033.1_g00003.1,
Sme2.5_00033.1_g00004.1, Sme2.5_00033.1_g00017.1, Sme2.5_00034.1_g00009.1, Sme2.5_00035.1_g00013.1, Sme2.5_00036.1_g00008.1, Sme2.5_00038.1_g00004.1, Sme2.5_00038.1_g00006.1, Sme2.5_00040.1_g00019.1, Sme2.5_00042.1_g00016.1, Sme2.5_00042.1_g00018.1, Sme2.5_00043.1_g00017.1, Sme2.5_00047.1_g00028.1, Sme2.5_00048.1_g00007.1, Sme2.5_00054.1_g00018.1, Sme2.5_00057.1_g00031.1, Sme2.5_00059.1_g00022.1, Sme2.5_00063.1_g00013.1, Sme2.5_00063.1_g00020.1, Sme2.5_00064.1_g00007.1, Sme2.5_00064.1_g00020.1, Sme2.5_00064.1_g00024.1, Sme2.5_00064.1_g00025.1, Sme2.5_00066.1_g00014.1, Sme2.5_00068.1_g00021.1, Sme2.5_00069.1_g00016.1,
Sme2.5_00072.1_g00018.1, Sme2.5_00074.1_g00016.1, Sme2.5_00075.1_g00002.1, Sme2.5_00075.1_g00007.1, Sme2.5_00076.1_g00008.1, Sme2.5_00077.1_g00022.1, Sme2.5_00081.1_g00024.1, Sme2.5_00087.1_g00017.1, Sme2.5_00094.1_g00022.1, Sme2.5_00099.1_g00022.1, Sme2.5_00100.1_g00002.1, Sme2.5_00100.1_g00019.1, Sme2.5_00109.1_g00007.1, Sme2.5_00112.1_g00006.1, Sme2.5_00112.1_g00010.1, Sme2.5_00112.1_g00024.1, Sme2.5_00112.1_g00032.1, Sme2.5_00113.1_g00023.1, Sme2.5_00115.1_g00016.1, Sme2.5_00118.1_g00036.1, Sme2.5_00120.1_g00004.1, Sme2.5_00128.1_g00006.1, Sme2.5_00129.1_g00015.1, Sme2.5_00130.1_g00010.1, Sme2.5_00132.1_g00019.1,
Sme2.5_00138.1_g00011.1, Sme2.5_00141.1_g00014.1, Sme2.5_00144.1_g00013.1, Sme2.5_00151.1_g00017.1, Sme2.5_00157.1_g00011.1, Sme2.5_00165.1_g00007.1, Sme2.5_00165.1_g00015.1, Sme2.5_00166.1_g00018.1, Sme2.5_00170.1_g00019.1, Sme2.5_00171.1_g00004.1, Sme2.5_00172.1_g00006.1, Sme2.5_00172.1_g00016.1, Sme2.5_00173.1_g00016.1, Sme2.5_00175.1_g00007.1, Sme2.5_00179.1_g00023.1, Sme2.5_00183.1_g00016.1, Sme2.5_00183.1_g00017.1, Sme2.5_00184.1_g00009.1, Sme2.5_00186.1_g00016.1, Sme2.5_00188.1_g00002.1, Sme2.5_00188.1_g00027.1, Sme2.5_00190.1_g00012.1, Sme2.5_00192.1_g00018.1, Sme2.5_00193.1_g00011.1, Sme2.5_00196.1_g00008.1,
Sme2.5_00200.1_g00004.1, Sme2.5_00204.1_g00010.1, Sme2.5_00208.1_g00009.1, Sme2.5_00208.1_g00015.1, Sme2.5_00209.1_g00006.1, Sme2.5_00211.1_g00012.1, Sme2.5_00211.1_g00015.1, Sme2.5_00215.1_g00006.1, Sme2.5_00223.1_g00017.1, Sme2.5_00225.1_g00016.1, Sme2.5_00228.1_g00003.1, Sme2.5_00228.1_g00004.1, Sme2.5_00233.1_g00005.1, Sme2.5_00233.1_g00010.1, Sme2.5_00233.1_g00012.1, Sme2.5_00234.1_g00001.1, Sme2.5_00234.1_g00003.1, Sme2.5_00234.1_g00019.1, Sme2.5_00237.1_g00012.1, Sme2.5_00239.1_g00006.1, Sme2.5_00239.1_g00011.1, Sme2.5_00239.1_g00023.1, Sme2.5_00241.1_g00017.1, Sme2.5_00245.1_g00031.1, Sme2.5_00247.1_g00014.1,
Sme2.5_00248.1_g00011.1, Sme2.5_00250.1_g00001.1, Sme2.5_00250.1_g00006.1, Sme2.5_00250.1_g00017.1, Sme2.5_00257.1_g00004.1, Sme2.5_00265.1_g00007.1, Sme2.5_00265.1_g00008.1, Sme2.5_00268.1_g00009.1, Sme2.5_00270.1_g00021.1, Sme2.5_00272.1_g00006.1, Sme2.5_00277.1_g00015.1, Sme2.5_00278.1_g00007.1, Sme2.5_00278.1_g00008.1, Sme2.5_00281.1_g00014.1, Sme2.5_00289.1_g00014.1, Sme2.5_00289.1_g00016.1, Sme2.5_00303.1_g00004.1, Sme2.5_00306.1_g00006.1, Sme2.5_00310.1_g00006.1, Sme2.5_00317.1_g00003.1, Sme2.5_00319.1_g00013.1, Sme2.5_00322.1_g00012.1, Sme2.5_00323.1_g00009.1, Sme2.5_00323.1_g00012.1, Sme2.5_00326.1_g00007.1,
Sme2.5_00326.1_g00012.1, Sme2.5_00329.1_g00003.1, Sme2.5_00332.1_g00001.1, Sme2.5_00332.1_g00012.1, Sme2.5_00333.1_g00016.1, Sme2.5_00335.1_g00011.1, Sme2.5_00341.1_g00020.1, Sme2.5_00345.1_g00003.1, Sme2.5_00345.1_g00016.1, Sme2.5_00345.1_g00017.1, Sme2.5_00350.1_g00001.1, Sme2.5_00351.1_g00015.1, Sme2.5_00356.1_g00001.1, Sme2.5_00357.1_g00005.1, Sme2.5_00357.1_g00010.1, Sme2.5_00360.1_g00004.1, Sme2.5_00366.1_g00002.1, Sme2.5_00367.1_g00013.1, Sme2.5_00372.1_g00002.1, Sme2.5_00373.1_g00003.1, Sme2.5_00376.1_g00003.1, Sme2.5_00391.1_g00006.1, Sme2.5_00396.1_g00013.1, Sme2.5_00398.1_g00026.1, Sme2.5_00401.1_g00003.1,
Sme2.5_00401.1_g00004.1, Sme2.5_00404.1_g00003.1, Sme2.5_00407.1_g00012.1, Sme2.5_00407.1_g00016.1, Sme2.5_00407.1_g00023.1, Sme2.5_00411.1_g00004.1, Sme2.5_00411.1_g00006.1, Sme2.5_00414.1_g00001.1, Sme2.5_00414.1_g00004.1, Sme2.5_00414.1_g00009.1, Sme2.5_00414.1_g00010.1, Sme2.5_00420.1_g00004.1, Sme2.5_00423.1_g00003.1, Sme2.5_00423.1_g00005.1, Sme2.5_00431.1_g00008.1, Sme2.5_00432.1_g00013.1, Sme2.5_00433.1_g00004.1, Sme2.5_00433.1_g00005.1, Sme2.5_00437.1_g00005.1, Sme2.5_00442.1_g00008.1, Sme2.5_00448.1_g00014.1, Sme2.5_00451.1_g00005.1, Sme2.5_00452.1_g00003.1, Sme2.5_00455.1_g00009.1, Sme2.5_00458.1_g00013.1,
Sme2.5_00459.1_g00007.1, Sme2.5_00475.1_g00012.1, Sme2.5_00479.1_g00005.1, Sme2.5_00479.1_g00010.1, Sme2.5_00481.1_g00003.1, Sme2.5_00482.1_g00004.1, Sme2.5_00484.1_g00015.1, Sme2.5_00488.1_g00029.1, Sme2.5_00489.1_g00011.1, Sme2.5_00491.1_g00003.1, Sme2.5_00495.1_g00010.1, Sme2.5_00503.1_g00001.1, Sme2.5_00503.1_g00002.1, Sme2.5_00505.1_g00011.1, Sme2.5_00508.1_g00010.1, Sme2.5_00518.1_g00001.1, Sme2.5_00518.1_g00002.1, Sme2.5_00524.1_g00007.1, Sme2.5_00531.1_g00008.1, Sme2.5_00531.1_g00017.1, Sme2.5_00537.1_g00004.1, Sme2.5_00542.1_g00007.1, Sme2.5_00544.1_g00008.1, Sme2.5_00551.1_g00009.1, Sme2.5_00559.1_g00010.1,
Sme2.5_00563.1_g00011.1, Sme2.5_00563.1_g00015.1, Sme2.5_00563.1_g00021.1, Sme2.5_00565.1_g00005.1, Sme2.5_00568.1_g00011.1, Sme2.5_00568.1_g00012.1, Sme2.5_00572.1_g00006.1, Sme2.5_00587.1_g00007.1, Sme2.5_00590.1_g00011.1, Sme2.5_00597.1_g00007.1, Sme2.5_00599.1_g00004.1, Sme2.5_00601.1_g00004.1, Sme2.5_00605.1_g00003.1, Sme2.5_00606.1_g00005.1, Sme2.5_00607.1_g00007.1, Sme2.5_00613.1_g00004.1, Sme2.5_00613.1_g00016.1, Sme2.5_00615.1_g00003.1, Sme2.5_00619.1_g00004.1, Sme2.5_00621.1_g00015.1, Sme2.5_00622.1_g00019.1, Sme2.5_00624.1_g00012.1, Sme2.5_00626.1_g00010.1, Sme2.5_00628.1_g00007.1, Sme2.5_00629.1_g00008.1,
Sme2.5_00632.1_g00003.1, Sme2.5_00632.1_g00008.1, Sme2.5_00657.1_g00004.1, Sme2.5_00661.1_g00005.1, Sme2.5_00661.1_g00015.1, Sme2.5_00671.1_g00009.1, Sme2.5_00681.1_g00004.1, Sme2.5_00681.1_g00012.1, Sme2.5_00687.1_g00005.1, Sme2.5_00698.1_g00005.1, Sme2.5_00699.1_g00011.1, Sme2.5_00711.1_g00001.1, Sme2.5_00713.1_g00014.1, Sme2.5_00715.1_g00008.1, Sme2.5_00720.1_g00003.1, Sme2.5_00723.1_g00016.1, Sme2.5_00726.1_g00021.1, Sme2.5_00729.1_g00013.1, Sme2.5_00734.1_g00007.1, Sme2.5_00735.1_g00013.1, Sme2.5_00736.1_g00011.1, Sme2.5_00739.1_g00007.1, Sme2.5_00746.1_g00010.1, Sme2.5_00758.1_g00010.1, Sme2.5_00761.1_g00002.1,
Sme2.5_00766.1_g00006.1, Sme2.5_00771.1_g00011.1, Sme2.5_00772.1_g00006.1, Sme2.5_00779.1_g00005.1, Sme2.5_00779.1_g00007.1, Sme2.5_00783.1_g00004.1, Sme2.5_00783.1_g00005.1, Sme2.5_00787.1_g00002.1, Sme2.5_00788.1_g00003.1, Sme2.5_00795.1_g00008.1, Sme2.5_00796.1_g00010.1, Sme2.5_00797.1_g00009.1, Sme2.5_00799.1_g00007.1, Sme2.5_00803.1_g00003.1, Sme2.5_00803.1_g00004.1, Sme2.5_00804.1_g00016.1, Sme2.5_00810.1_g00009.1, Sme2.5_00810.1_g00016.1, Sme2.5_00813.1_g00011.1, Sme2.5_00821.1_g00011.1, Sme2.5_00830.1_g00014.1, Sme2.5_00831.1_g00015.1, Sme2.5_00834.1_g00007.1, Sme2.5_00843.1_g00011.1, Sme2.5_00849.1_g00004.1,
Sme2.5_00881.1_g00011.1, Sme2.5_00885.1_g00011.1, Sme2.5_00893.1_g00008.1, Sme2.5_00897.1_g00001.1, Sme2.5_00901.1_g00008.1, Sme2.5_00902.1_g00008.1, Sme2.5_00902.1_g00010.1, Sme2.5_00903.1_g00010.1, Sme2.5_00907.1_g00012.1, Sme2.5_00909.1_g00010.1, Sme2.5_00921.1_g00016.1, Sme2.5_00925.1_g00003.1, Sme2.5_00930.1_g00007.1, Sme2.5_00934.1_g00006.1, Sme2.5_00942.1_g00003.1, Sme2.5_00942.1_g00013.1, Sme2.5_00942.1_g00014.1, Sme2.5_00944.1_g00001.1, Sme2.5_00946.1_g00005.1, Sme2.5_00949.1_g00013.1, Sme2.5_00952.1_g00010.1, Sme2.5_00954.1_g00006.1, Sme2.5_00963.1_g00007.1, Sme2.5_00966.1_g00004.1, Sme2.5_00968.1_g00001.1,
Sme2.5_00968.1_g00008.1, Sme2.5_00977.1_g00010.1, Sme2.5_00977.1_g00011.1, Sme2.5_00987.1_g00008.1, Sme2.5_00990.1_g00003.1, Sme2.5_00996.1_g00004.1, Sme2.5_00997.1_g00008.1, Sme2.5_01003.1_g00003.1, Sme2.5_01003.1_g00008.1, Sme2.5_01009.1_g00010.1, Sme2.5_01011.1_g00001.1, Sme2.5_01013.1_g00007.1, Sme2.5_01027.1_g00002.1, Sme2.5_01030.1_g00018.1, Sme2.5_01031.1_g00001.1, Sme2.5_01034.1_g00011.1, Sme2.5_01057.1_g00009.1, Sme2.5_01059.1_g00009.1, Sme2.5_01062.1_g00005.1, Sme2.5_01069.1_g00011.1, Sme2.5_01071.1_g00003.1, Sme2.5_01080.1_g00001.1, Sme2.5_01084.1_g00014.1, Sme2.5_01085.1_g00007.1, Sme2.5_01087.1_g00006.1,
Sme2.5_01087.1_g00009.1, Sme2.5_01094.1_g00004.1, Sme2.5_01106.1_g00006.1, Sme2.5_01115.1_g00022.1, Sme2.5_01117.1_g00002.1, Sme2.5_01118.1_g00010.1, Sme2.5_01118.1_g00011.1, Sme2.5_01127.1_g00009.1, Sme2.5_01127.1_g00010.1, Sme2.5_01130.1_g00005.1, Sme2.5_01130.1_g00008.1, Sme2.5_01131.1_g00003.1, Sme2.5_01133.1_g00011.1, Sme2.5_01139.1_g00004.1, Sme2.5_01142.1_g00010.1, Sme2.5_01146.1_g00008.1, Sme2.5_01146.1_g00009.1, Sme2.5_01148.1_g00005.1, Sme2.5_01150.1_g00005.1, Sme2.5_01158.1_g00014.1, Sme2.5_01169.1_g00005.1, Sme2.5_01176.1_g00004.1, Sme2.5_01179.1_g00004.1, Sme2.5_01183.1_g00010.1, Sme2.5_01186.1_g00006.1,
Sme2.5_01186.1_g00009.1, Sme2.5_01187.1_g00008.1, Sme2.5_01191.1_g00002.1, Sme2.5_01192.1_g00001.1, Sme2.5_01199.1_g00004.1, Sme2.5_01206.1_g00005.1, Sme2.5_01214.1_g00005.1, Sme2.5_01216.1_g00020.1, Sme2.5_01219.1_g00004.1, Sme2.5_01220.1_g00008.1, Sme2.5_01222.1_g00013.1, Sme2.5_01224.1_g00009.1, Sme2.5_01229.1_g00008.1, Sme2.5_01230.1_g00008.1, Sme2.5_01233.1_g00009.1, Sme2.5_01235.1_g00005.1, Sme2.5_01247.1_g00003.1, Sme2.5_01252.1_g00004.1, Sme2.5_01254.1_g00004.1, Sme2.5_01265.1_g00007.1, Sme2.5_01280.1_g00007.1, Sme2.5_01293.1_g00003.1, Sme2.5_01315.1_g00007.1, Sme2.5_01326.1_g00010.1, Sme2.5_01327.1_g00004.1,
Sme2.5_01333.1_g00008.1, Sme2.5_01347.1_g00013.1, Sme2.5_01351.1_g00006.1, Sme2.5_01358.1_g00009.1, Sme2.5_01360.1_g00004.1, Sme2.5_01362.1_g00013.1, Sme2.5_01363.1_g00009.1, Sme2.5_01369.1_g00009.1, Sme2.5_01372.1_g00011.1, Sme2.5_01372.1_g00012.1, Sme2.5_01374.1_g00008.1, Sme2.5_01375.1_g00005.1, Sme2.5_01376.1_g00002.1, Sme2.5_01379.1_g00008.1, Sme2.5_01388.1_g00005.1, Sme2.5_01391.1_g00005.1, Sme2.5_01398.1_g00006.1, Sme2.5_01399.1_g00008.1, Sme2.5_01402.1_g00011.1, Sme2.5_01411.1_g00006.1, Sme2.5_01418.1_g00004.1, Sme2.5_01418.1_g00009.1, Sme2.5_01431.1_g00005.1, Sme2.5_01445.1_g00002.1, Sme2.5_01456.1_g00006.1,
Sme2.5_01478.1_g00001.1, Sme2.5_01488.1_g00002.1, Sme2.5_01488.1_g00007.1, Sme2.5_01489.1_g00004.1, Sme2.5_01494.1_g00005.1, Sme2.5_01494.1_g00006.1, Sme2.5_01505.1_g00006.1, Sme2.5_01517.1_g00001.1, Sme2.5_01519.1_g00003.1, Sme2.5_01519.1_g00006.1, Sme2.5_01521.1_g00014.1, Sme2.5_01528.1_g00002.1, Sme2.5_01533.1_g00006.1, Sme2.5_01535.1_g00012.1, Sme2.5_01535.1_g00014.1, Sme2.5_01542.1_g00009.1, Sme2.5_01543.1_g00006.1, Sme2.5_01553.1_g00005.1, Sme2.5_01561.1_g00003.1, Sme2.5_01561.1_g00005.1, Sme2.5_01563.1_g00006.1, Sme2.5_01564.1_g00007.1, Sme2.5_01570.1_g00017.1, Sme2.5_01573.1_g00004.1, Sme2.5_01582.1_g00009.1,
Sme2.5_01584.1_g00003.1, Sme2.5_01591.1_g00006.1, Sme2.5_01609.1_g00002.1, Sme2.5_01615.1_g00006.1, Sme2.5_01616.1_g00003.1, Sme2.5_01620.1_g00011.1, Sme2.5_01630.1_g00007.1, Sme2.5_01633.1_g00003.1, Sme2.5_01636.1_g00002.1, Sme2.5_01637.1_g00003.1, Sme2.5_01638.1_g00010.1, Sme2.5_01643.1_g00011.1, Sme2.5_01644.1_g00005.1, Sme2.5_01645.1_g00009.1, Sme2.5_01650.1_g00005.1, Sme2.5_01659.1_g00012.1, Sme2.5_01661.1_g00002.1, Sme2.5_01681.1_g00016.1, Sme2.5_01695.1_g00005.1, Sme2.5_01724.1_g00009.1, Sme2.5_01730.1_g00009.1, Sme2.5_01749.1_g00008.1, Sme2.5_01756.1_g00005.1, Sme2.5_01756.1_g00006.1, Sme2.5_01770.1_g00008.1,
Sme2.5_01772.1_g00001.1, Sme2.5_01775.1_g00009.1, Sme2.5_01782.1_g00007.1, Sme2.5_01795.1_g00003.1, Sme2.5_01795.1_g00004.1, Sme2.5_01797.1_g00002.1, Sme2.5_01824.1_g00002.1, Sme2.5_01830.1_g00004.1, Sme2.5_01834.1_g00005.1, Sme2.5_01840.1_g00009.1, Sme2.5_01850.1_g00004.1, Sme2.5_01858.1_g00007.1, Sme2.5_01859.1_g00004.1, Sme2.5_01868.1_g00001.1, Sme2.5_01868.1_g00008.1, Sme2.5_01873.1_g00012.1, Sme2.5_01875.1_g00006.1, Sme2.5_01879.1_g00007.1, Sme2.5_01897.1_g00008.1, Sme2.5_01898.1_g00005.1, Sme2.5_01902.1_g00001.1, Sme2.5_01916.1_g00008.1, Sme2.5_01918.1_g00005.1, Sme2.5_01938.1_g00003.1, Sme2.5_01940.1_g00006.1,
Sme2.5_01942.1_g00002.1, Sme2.5_01955.1_g00001.1, Sme2.5_01976.1_g00010.1, Sme2.5_01983.1_g00004.1, Sme2.5_01998.1_g00003.1, Sme2.5_02000.1_g00019.1, Sme2.5_02002.1_g00005.1, Sme2.5_02024.1_g00003.1, Sme2.5_02039.1_g00003.1, Sme2.5_02051.1_g00007.1, Sme2.5_02057.1_g00001.1, Sme2.5_02064.1_g00005.1, Sme2.5_02071.1_g00011.1, Sme2.5_02084.1_g00002.1, Sme2.5_02088.1_g00001.1, Sme2.5_02119.1_g00006.1, Sme2.5_02129.1_g00009.1, Sme2.5_02130.1_g00002.1, Sme2.5_02131.1_g00004.1, Sme2.5_02132.1_g00004.1, Sme2.5_02134.1_g00007.1, Sme2.5_02154.1_g00005.1, Sme2.5_02163.1_g00006.1, Sme2.5_02176.1_g00003.1, Sme2.5_02178.1_g00010.1,
Sme2.5_02191.1_g00005.1, Sme2.5_02192.1_g00013.1, Sme2.5_02205.1_g00002.1, Sme2.5_02208.1_g00004.1, Sme2.5_02218.1_g00003.1, Sme2.5_02226.1_g00005.1, Sme2.5_02230.1_g00006.1, Sme2.5_02232.1_g00004.1, Sme2.5_02234.1_g00005.1, Sme2.5_02235.1_g00006.1, Sme2.5_02244.1_g00004.1, Sme2.5_02253.1_g00008.1, Sme2.5_02260.1_g00004.1, Sme2.5_02279.1_g00003.1, Sme2.5_02285.1_g00004.1, Sme2.5_02286.1_g00005.1, Sme2.5_02291.1_g00004.1, Sme2.5_02297.1_g00006.1, Sme2.5_02298.1_g00004.1, Sme2.5_02309.1_g00006.1, Sme2.5_02309.1_g00007.1, Sme2.5_02310.1_g00006.1, Sme2.5_02312.1_g00006.1, Sme2.5_02324.1_g00006.1, Sme2.5_02337.1_g00004.1,
Sme2.5_02338.1_g00005.1, Sme2.5_02352.1_g00006.1, Sme2.5_02364.1_g00003.1, Sme2.5_02382.1_g00006.1, Sme2.5_02385.1_g00001.1, Sme2.5_02389.1_g00011.1, Sme2.5_02407.1_g00004.1, Sme2.5_02431.1_g00007.1, Sme2.5_02435.1_g00006.1, Sme2.5_02443.1_g00004.1, Sme2.5_02456.1_g00003.1, Sme2.5_02459.1_g00003.1, Sme2.5_02462.1_g00004.1, Sme2.5_02470.1_g00004.1, Sme2.5_02483.1_g00010.1, Sme2.5_02496.1_g00008.1, Sme2.5_02513.1_g00003.1, Sme2.5_02514.1_g00002.1, Sme2.5_02518.1_g00006.1, Sme2.5_02527.1_g00004.1, Sme2.5_02537.1_g00002.1, Sme2.5_02543.1_g00006.1, Sme2.5_02584.1_g00003.1, Sme2.5_02585.1_g00007.1, Sme2.5_02590.1_g00003.1,
Sme2.5_02595.1_g00002.1, Sme2.5_02598.1_g00006.1, Sme2.5_02605.1_g00008.1, Sme2.5_02606.1_g00002.1, Sme2.5_02609.1_g00009.1, Sme2.5_02613.1_g00001.1, Sme2.5_02620.1_g00006.1, Sme2.5_02626.1_g00007.1, Sme2.5_02627.1_g00008.1, Sme2.5_02638.1_g00005.1, Sme2.5_02642.1_g00004.1, Sme2.5_02653.1_g00002.1, Sme2.5_02689.1_g00005.1, Sme2.5_02701.1_g00009.1, Sme2.5_02701.1_g00019.1, Sme2.5_02708.1_g00007.1, Sme2.5_02720.1_g00002.1, Sme2.5_02720.1_g00008.1, Sme2.5_02735.1_g00005.1, Sme2.5_02740.1_g00003.1, Sme2.5_02758.1_g00012.1, Sme2.5_02762.1_g00004.1, Sme2.5_02774.1_g00007.1, Sme2.5_02782.1_g00001.1, Sme2.5_02782.1_g00004.1,
Sme2.5_02790.1_g00004.1, Sme2.5_02796.1_g00007.1, Sme2.5_02810.1_g00005.1, Sme2.5_02811.1_g00009.1, Sme2.5_02833.1_g00005.1, Sme2.5_02837.1_g00005.1, Sme2.5_02841.1_g00004.1, Sme2.5_02841.1_g00005.1, Sme2.5_02844.1_g00002.1, Sme2.5_02846.1_g00006.1, Sme2.5_02846.1_g00007.1, Sme2.5_02852.1_g00004.1, Sme2.5_02857.1_g00008.1, Sme2.5_02884.1_g00002.1, Sme2.5_02893.1_g00009.1, Sme2.5_02906.1_g00004.1, Sme2.5_02908.1_g00002.1, Sme2.5_02909.1_g00004.1, Sme2.5_02914.1_g00003.1, Sme2.5_02915.1_g00006.1, Sme2.5_02927.1_g00008.1, Sme2.5_02934.1_g00002.1, Sme2.5_02955.1_g00006.1, Sme2.5_02956.1_g00001.1, Sme2.5_02956.1_g00002.1,
Sme2.5_02969.1_g00005.1, Sme2.5_02983.1_g00004.1, Sme2.5_02989.1_g00001.1, Sme2.5_02995.1_g00006.1, Sme2.5_03000.1_g00004.1, Sme2.5_03002.1_g00009.1, Sme2.5_03018.1_g00002.1, Sme2.5_03037.1_g00002.1, Sme2.5_03059.1_g00007.1, Sme2.5_03073.1_g00002.1, Sme2.5_03083.1_g00007.1, Sme2.5_03086.1_g00004.1, Sme2.5_03104.1_g00004.1, Sme2.5_03104.1_g00005.1, Sme2.5_03105.1_g00005.1, Sme2.5_03122.1_g00009.1, Sme2.5_03122.1_g00010.1, Sme2.5_03124.1_g00004.1, Sme2.5_03139.1_g00002.1, Sme2.5_03139.1_g00005.1, Sme2.5_03168.1_g00004.1, Sme2.5_03169.1_g00003.1, Sme2.5_03205.1_g00004.1, Sme2.5_03214.1_g00007.1, Sme2.5_03222.1_g00007.1,
Sme2.5_03237.1_g00002.1, Sme2.5_03242.1_g00002.1, Sme2.5_03250.1_g00004.1, Sme2.5_03252.1_g00008.1, Sme2.5_03267.1_g00003.1, Sme2.5_03269.1_g00005.1, Sme2.5_03270.1_g00005.1, Sme2.5_03270.1_g00006.1, Sme2.5_03272.1_g00007.1, Sme2.5_03308.1_g00006.1, Sme2.5_03314.1_g00011.1, Sme2.5_03333.1_g00003.1, Sme2.5_03333.1_g00005.1, Sme2.5_03347.1_g00008.1, Sme2.5_03391.1_g00003.1, Sme2.5_03393.1_g00004.1, Sme2.5_03396.1_g00002.1, Sme2.5_03410.1_g00002.1, Sme2.5_03412.1_g00014.1, Sme2.5_03417.1_g00003.1, Sme2.5_03418.1_g00003.1, Sme2.5_03422.1_g00005.1, Sme2.5_03441.1_g00007.1, Sme2.5_03456.1_g00001.1, Sme2.5_03456.1_g00002.1
